Plant cellulose biosynthesis in Vigna radiata var. radiata

Class: Glycan metabolism. Proteins placed by automatic annotation (unreviewed entries).

Member: cellulose synthase (UDP-forming) (EC 2.4.1.12). Genes: LOC106756062 (A0A1S3TJ66), LOC106756174 (A0A1S3TJN3), LOC106756452 (A0A1S3TKU8), LOC106760730 (A0A1S3U0U1), LOC106761907 (A0A1S3U4T4), LOC106761937 (A0A1S3U4X7), LOC106762002 (A0A1S3U578), LOC106762062 (A0A1S3U5E4), LOC106768159 (A0A1S3URB6), LOC106770010 (A0A1S3UZI5), LOC106770139 (A0A1S3UZT4), LOC106772120 (A0A1S3V666), LOC106779769 (A0A1S3VYP0)
  [(1->4)-beta-D-glucosyl](n) + UDP-alpha-D-glucose = [(1->4)-beta-D-glucosyl](n+1) + UDP + H(+) [RHEA:19929]
